# Solute transport > carrier-mediated transport > DMT superfamily > glutathione transporter (CLT)

Organism: Cardamine hirsuta
Source: MapMan bin assignment (PLAZA 5.0)

Genes assigned to this bin (3):
- CARHR193580
- CARHR200960
- CARHR231850

Identifier: 24.2.1.3
Parent bin: Solute transport > carrier-mediated transport > DMT superfamily
